Organism: Desulfomonile tiedjei DSM 6799, genome GCF_000266945.1 (Thermodesulfobacteriota); 3 of 4 orthologous groups of one pathway present.

- ProB, Glutamate 5-kinase (COG0263; EC 2.7.2.11): DESTI_RS02025 (WP_014808299.1, 395 aa)
  L-glutamate + ATP = L-glutamyl 5-phosphate + ADP
- ProA, Gamma-glutamyl phosphate reductase (COG0014; EC 1.2.1.41): DESTI_RS05470 (WP_014808964.1, 418 aa)
  L-glutamate 5-semialdehyde + phosphate + NADP(+) = L-glutamyl 5-phosphate + NADPH + H(+)
- ProC, Pyrroline-5-carboxylate reductase (COG0345; EC 1.5.1.2): DESTI_RS07860 (WP_014809430.1, 268 aa)
  (1) L-proline + NAD(+) = (S)-1-pyrroline-5-carboxylate + NADH + 2 H(+). (2) L-proline + NADP(+) = (S)-1-pyrroline-5-carboxylate + NADPH + 2 H(+)
Not found in this genome: OCDMu (COG2423)

Pathway or system: Proline biosynthesis.
